Pathway: Flagellar assembly - Archangium violaceum
KEGG pathway avm02040
Organism: Archangium violaceum (Prokaryotes > Bacteria > Myxococcota > Archangium)
Genes are placed on KEGG's reference pathway by orthology. The organism may not use every step.
Class: Cellular Processes > Cell motility

Genes
JQX13_27970: flagellar biosynthetic protein FliO [K02418]
JQX13_30535: flagellar biosynthetic protein FliO [K02418]
JQX13_27980: flagellar biosynthetic protein FliQ [K02420]
fliQ (JQX13_30545): flagellar biosynthesis protein FliQ [K02420]
JQX13_30550: flagellar biosynthetic protein FliR [K02421]
sctU (JQX13_30555): type III secretion system export apparatus subunit SctU [K02401]
JQX13_37045: MotA/TolQ/ExbB proton channel family protein [K02556]
JQX13_37040: OmpA family protein [K02557]
JQX13_48300: sigma-70 family RNA polymerase sigma factor [K03086]
rpoD (JQX13_50800): RNA polymerase sigma factor RpoD [K03086]
rpoN (JQX13_23485): RNA polymerase factor sigma-54 [K03092]
JQX13_30490: sigma-70 family RNA polymerase sigma factor [K02405]
